NADH dehydrogenase in Candidatus Gracilibacteria bacterium HOT-871

Genome GCA_002761215.1 (Other_Bacteria); 1 of 15 orthologous groups present.

- NuoE, NADH:ubiquinone oxidoreductase 24 kD subunit (chain E) (COG1905; EC 7.1.1.2): BKN14_00500 (ATU04924.1, 117 aa)
Not found in this genome: NuoB (COG0377), NuoD (COG0649), NuoK (COG0713), NuoA (COG0838), NuoJ (COG0839), NuoC (COG0852), NuoH (COG1005), NuoN (COG1007), NuoM (COG1008), NuoL (COG1009), NuoG (COG1034), NuoI (COG1143), NuoF (COG1894), NDUFA12 (COG3761)
